Lysine biosynthesis - Psychromicrobium lacuslunae
KEGG pathway ari00300
Organism: Psychromicrobium lacuslunae (Prokaryotes > Bacteria > Actinomycetota > Psychromicrobium)
Derived from the reference map by orthology, which does not show that the pathway is active here.
Class: Metabolism > Amino acid metabolism

Lysine biosynthesis, succinyl-DAP pathway, aspartate => lysine (module M00016, complete in this genome):
(1) L-Aspartate => 4-Phospho-L-aspartate. ATP + L-Aspartate <=> ADP + 4-Phospho-L-aspartate (R00480, EC 2.7.2.4). Catalysed by aspartate kinase: UM93_15520.
(2) 4-Phospho-L-aspartate => L-Aspartate 4-semialdehyde. L-Aspartate 4-semialdehyde + Orthophosphate + NADP+ <=> 4-Phospho-L-aspartate + NADPH + H+ (R02291, EC 1.2.1.11). Catalysed by aspartate-semialdehyde dehydrogenase: UM93_10070.
(3) L-Aspartate 4-semialdehyde => (2S,4S)-4-Hydroxy-2,3,4,5-tetrahydrodipicolinate. L-Aspartate 4-semialdehyde + Pyruvate <=> (2S,4S)-4-Hydroxy-2,3,4,5-tetrahydrodipicolinate + H2O (R10147, EC 4.3.3.7). Catalysed by 4-hydroxy-tetrahydrodipicolinate synthase: UM93_06780, UM93_01720.
(4) (2S,4S)-4-Hydroxy-2,3,4,5-tetrahydrodipicolinate => 2,3,4,5-Tetrahydrodipicolinate. 2,3,4,5-Tetrahydrodipicolinate + NAD+ + H2O <=> (2S,4S)-4-Hydroxy-2,3,4,5-tetrahydrodipicolinate + NADH + H+ (R04198, EC 1.17.1.8). Catalysed by 4-hydroxy-tetrahydrodipicolinate reductase: UM93_01705. Alternatively: 2,3,4,5-Tetrahydrodipicolinate + NADP+ + H2O <=> (2S,4S)-4-Hydroxy-2,3,4,5-tetrahydrodipicolinate + NADPH + H+ (R04199, EC 1.17.1.8). Catalysed by 4-hydroxy-tetrahydrodipicolinate reductase: UM93_01705.
(5) 2,3,4,5-Tetrahydrodipicolinate => N-Succinyl-2-L-amino-6-oxoheptanedioate. Succinyl-CoA + 2,3,4,5-Tetrahydrodipicolinate + H2O <=> CoA + N-Succinyl-2-L-amino-6-oxoheptanedioate (R04365, EC 2.3.1.117). Catalysed by 2,3,4,5-tetrahydropyridine-2,6-dicarboxylate N-succinyltransferase: UM93_08665.
(6) N-Succinyl-2-L-amino-6-oxoheptanedioate <=> N-Succinyl-LL-2,6-diaminoheptanedioate. N-Succinyl-LL-2,6-diaminoheptanedioate + 2-Oxoglutarate <=> N-Succinyl-2-L-amino-6-oxoheptanedioate + L-Glutamate (R04475, EC 2.6.1.17). Catalysed by acetylornithine/N-succinyldiaminopimelate aminotransferase: argD (UM93_02065); N-succinyldiaminopimelate aminotransferase: UM93_06360.
(7) N-Succinyl-LL-2,6-diaminoheptanedioate => LL-2,6-Diaminoheptanedioate. N-Succinyl-LL-2,6-diaminoheptanedioate + H2O <=> Succinate + LL-2,6-Diaminoheptanedioate (R02734, EC 3.5.1.18). Catalysed by succinyl-diaminopimelate desuccinylase: UM93_08660.
(8) LL-2,6-Diaminoheptanedioate <=> meso-2,6-Diaminoheptanedioate (R02735, EC 5.1.1.7). Catalysed by diaminopimelate epimerase: UM93_01850.
(9) meso-2,6-Diaminoheptanedioate => L-Lysine. meso-2,6-Diaminoheptanedioate <=> L-Lysine + CO2 (R00451, EC 4.1.1.20). Catalysed by diaminopimelate decarboxylase: UM93_07225.

Further reactions:
2-Oxoadipate <=> L-2-Aminoadipate. L-2-Aminoadipate + 2-Oxoglutarate <=> 2-Oxoadipate + L-Glutamate (R01939, EC 2.6.1.39). Catalysed by 2-aminoadipate transaminase: UM93_12260.
meso-2,6-Diaminoheptanedioate => UDP-N-acetylmuramoyl-L-alanyl-gamma-D-glutamyl-meso-2,6-diaminopimelate. ATP + UDP-N-acetylmuramoyl-L-alanyl-D-glutamate + meso-2,6-Diaminoheptanedioate <=> ADP + Orthophosphate + UDP-N-acetylmuramoyl-L-alanyl-gamma-D-glutamyl-meso-2,6-diaminopimelate (R02788, EC 6.3.2.13). Catalysed by UDP-N-acetylmuramoyl-L-alanyl-D-glutamate--2,6-diaminopimelate ligase: UM93_02840.
UDP-N-acetylmuramoyl-L-alanyl-gamma-D-glutamyl-meso-2,6-diaminopimelate => UDP-N-acetylmuramoyl-L-alanyl-D-glutamyl-6-carboxy-L-lysyl-D-alanyl-D-alanine. ATP + UDP-N-acetylmuramoyl-L-alanyl-gamma-D-glutamyl-meso-2,6-diaminopimelate + D-Alanyl-D-alanine <=> ADP + Orthophosphate + UDP-N-acetylmuramoyl-L-alanyl-D-glutamyl-6-carboxy-L-lysyl-D-alanyl-D-alanine (R04617, EC 6.3.2.10). Catalysed by UDP-N-acetylmuramoyl-tripeptide--D-alanyl-D-alanine ligase: UM93_02845.
L-Homoserine <=> L-Aspartate 4-semialdehyde. L-Homoserine + NAD+ <=> L-Aspartate 4-semialdehyde + NADH + H+ (R01773, EC 1.1.1.3). Catalysed by homoserine dehydrogenase: UM93_07220.
L-Homoserine <=> L-Aspartate 4-semialdehyde. L-Homoserine + NADP+ <=> L-Aspartate 4-semialdehyde + NADPH + H+ (R01775, EC 1.1.1.3). Catalysed by homoserine dehydrogenase: UM93_07220.

Modules complete in this genome:
Lysine biosynthesis, succinyl-DAP pathway, aspartate => lysine (M00016)
